UDP-N-acetyl-alpha-D-glucosamine biosynthesis in Baia soyae

Class: Nucleotide-sugar biosynthesis. Proteins placed by automatic annotation (unreviewed entries).

Sub-pathway: UDP-N-acetyl-alpha-D-glucosamine from N-acetyl-alpha-D-glucosamine 1-phosphate
Step 1 of 1: UDP-N-acetylglucosamine diphosphorylase (EC 2.7.7.23); glucosamine-1-phosphate N-acetyltransferase (EC 2.3.1.157). Genes: glmU (EDD57_13827, A0A4R2RN90)
  N-acetyl-alpha-D-glucosamine 1-phosphate + UTP + H(+) = UDP-N-acetyl-alpha-D-glucosamine + diphosphate [RHEA:13509]
  alpha-D-glucosamine 1-phosphate + acetyl-CoA = N-acetyl-alpha-D-glucosamine 1-phosphate + CoA + H(+) [RHEA:13725]
